Menaquinone biosynthesis in Phaeobacter italicus

Class: Quinol/quinone metabolism. Proteins placed by automatic annotation (unreviewed entries).

Sub-pathway: menaquinol from 1,4-dihydroxy-2-naphthoate
Step 2 of 2: demethylmenaquinone methyltransferase (EC 2.1.1.163); 2-methoxy-6-polyprenyl-1,4-benzoquinol methylase (EC 2.1.1.201). Genes: ubiE_2 (NIT7321_03682, A0A0H5D6L7)
  a 2-demethylmenaquinol + S-adenosyl-L-methionine = a menaquinol + S-adenosyl-L-homocysteine + H(+) [RHEA:42640]
  a 2-methoxy-6-(all-trans-polyprenyl)benzene-1,4-diol + S-adenosyl-L-methionine = a 5-methoxy-2-methyl-3-(all-trans-polyprenyl)benzene-1,4-diol + S-adenosyl-L-homocysteine + H(+) [RHEA:28286]

Not placed at a step:
Other members. Genes: menC (NIT7321_01554, A0A0H5D0E8)
